Lipid metabolism > fatty acid biosynthesis > acetyl-CoA generation > plastidial acetyl-CoA synthetase
Oryza sativa ssp. japonica, MapMan bin assignment (PLAZA 5.0)

Identifier: 5.1.2.3
Parent bin: Lipid metabolism > fatty acid biosynthesis > acetyl-CoA generation

Genes assigned to this bin (2):
- LOC4335745 (acetyl-coenzyme A synthetase, chloroplastic/glyoxysomal)
- LOC4329518 (acetyl-coenzyme A synthetase, chloroplastic/glyoxysomal)
